MapMan bin: Solute transport > primary active transport > VHP PPase family > proton-translocating pyrophosphatase (VHP2)
Species: Secale cereale
Database: MapMan bin assignment (PLAZA 5.0)
Identifier: 24.1.4.2
Parent bin: Solute transport > primary active transport > VHP PPase family

Genes assigned to this bin (1):
- GWHGASIY033661
